Protein homeostasis > autophagy > nucleation complexes > phosphatidylinositol 3-kinase component VPS34/PI3K
Trochodendron aralioides, MapMan bin assignment (PLAZA 5.0)

Identifier: 19.3.2.1
Parent bin: Protein homeostasis > autophagy > nucleation complexes

Genes assigned to this bin (3):
- TAR371G0394
- TAR622G0032
- TAR622G0596
